FAD biosynthesis in Thioclava indica

Class: Cofactor biosynthesis. Proteins placed by automatic annotation (unreviewed entries).

Sub-pathway: FAD from FMN
Step 1 of 1: FAD synthase (EC 2.7.7.2); riboflavin kinase (EC 2.7.1.26). Genes: DT23_00270 (A0A074K0Z1)
  FMN + ATP + H(+) = FAD + diphosphate [RHEA:17237]
  riboflavin + ATP = FMN + ADP + H(+) [RHEA:14357]
